Organism: Thioclava indica. Proteins placed by automatic annotation (unreviewed entries).

Sub-pathway: D-ribose 5-phosphate from beta-D-ribopyranose
Step 1 of 2: D-ribose pyranase (EC 5.4.99.62). Genes: rbsD (DT23_18080, A0A074JG77)
  beta-D-ribopyranose = beta-D-ribofuranose [RHEA:25432]
Step 2 of 2: ribokinase (EC 2.7.1.15). Genes: rbsK (DT23_18055, A0A074JG71), rbsK (DT23_10855, A0A074JX50)
  D-ribose + ATP = D-ribose 5-phosphate + ADP + H(+) [RHEA:13697]

Not placed at a step:
Member: deoxyribokinase (EC 2.7.1.229). Genes: deoK (DT23_08950, A0A074J723)
  2-deoxy-D-ribose + ATP = 2-deoxy-D-ribose 5-phosphate + ADP + H(+) [RHEA:30871]

Pathway: D-ribose degradation (carbohydrate metabolism) in Thioclava indica.
